L-tyrosine biosynthesis in Stenotrophomonas maltophilia K279a

Class: Amino-acid biosynthesis. Proteins placed by automatic annotation (unreviewed entries).

Sub-pathway: (4-hydroxyphenyl)pyruvate from prephenate (NAD(+) route)
Step 1 of 1: prephenate dehydrogenase (EC 1.3.1.12). Genes: Smlt1998 (B2FMZ0)
  prephenate + NAD(+) = 3-(4-hydroxyphenyl)pyruvate + CO2 + NADH [RHEA:13869]
